Organism: Bacillus safensis. Proteins placed by automatic annotation (unreviewed entries).

Sub-pathway: D-xylulose 5-phosphate from L-arabinose (bacterial route)
Step 1 of 3: L-arabinose isomerase (EC 5.3.1.4). Genes: araA (FX981_02963, A0A5C0WKV8)
  beta-L-arabinopyranose = L-ribulose [RHEA:14821]

Pathway: L-arabinose degradation via L-ribulose (carbohydrate degradation) in Bacillus safensis.
